Organism: Chryseobacterium piscicola. Proteins placed by automatic annotation (unreviewed entries).

Sub-pathway: protoheme from protoporphyrin-IX
Step 1 of 1: protoporphyrin ferrochelatase (EC 4.98.1.1); coproporphyrin ferrochelatase (EC 4.99.1.9). Genes: hemH (B0A70_14635, A0A1N7MKC1)
  heme b + 2 H(+) = protoporphyrin IX + Fe(2+) [RHEA:22584]
  Fe-coproporphyrin III + 2 H(+) = coproporphyrin III + Fe(2+) [RHEA:49572]

Pathway: protoheme biosynthesis (porphyrin-containing compound metabolism) in Chryseobacterium piscicola.
